Pathway: Glycolysis / Gluconeogenesis - Apis laboriosa (Himalayan honeybee)
KEGG pathway alab00010
Organism: Apis laboriosa (Himalayan honeybee) (Eukaryotes > Animals > Insects > Hymenoptera)
Projected from a reference pathway through KEGG orthologs, so not all of it need apply to this organism.
Class: Metabolism > Carbohydrate metabolism

Glycolysis is the process of converting glucose into pyruvate and generating small amounts of ATP (energy) and NADH (reducing power). It is a central pathway that produces important precursor metabolites: six-carbon compounds of glucose-6P and fructose-6P and three-carbon compounds of glycerone-P, glyceraldehyde-3P, glycerate-3P, phosphoenolpyruvate, and pyruvate. Acetyl-CoA, another important precursor metabolite, is produced by oxidative decarboxylation of pyruvate. When the enzyme genes of this pathway are examined in completely sequenced genomes, the reaction steps of three-carbon compounds from glycerone-P to pyruvate form a conserved core module, which is found in almost all organisms and which sometimes contains operon structures in bacterial genomes. Gluconeogenesis is a synthesis pathway of glucose from noncarbohydrate precursors. It is essentially a reversal of glycolysis with minor variations of alternative paths.

## Glycolysis (Embden-Meyerhof pathway), glucose => pyruvate (module M00001, complete in this genome)
Step 1: alpha-D-Glucose => alpha-D-Glucose 6-phosphate. ATP + alpha-D-Glucose <=> ADP + alpha-D-Glucose 6-phosphate (R01786, EC 2.7.1.1). Catalysed by hexokinase: 122712533, Hex-A (122713968). Alternatively: alpha-D-Glucose + ADP <=> alpha-D-Glucose 6-phosphate + AMP (R09085, EC 2.7.1.147). Catalysed by ADP-dependent glucokinase: 122718062.
Step 2: alpha-D-Glucose 6-phosphate <=> D-Fructose 6-phosphate (R13199, EC 5.3.1.9). Catalysed by glucose-6-phosphate isomerase: Pgi (122715342).
Step 3: D-Fructose 6-phosphate => D-Fructose 1,6-bisphosphate. ATP + D-Fructose 6-phosphate <=> ADP + D-Fructose 1,6-bisphosphate (R00756, EC 2.7.1.11). Catalysed by 6-phosphofructokinase 1: Pfk (122711831).
Step 4: D-Fructose 1,6-bisphosphate <=> Glycerone phosphate + D-Glyceraldehyde 3-phosphate (R01068, EC 4.1.2.13). Catalysed by fructose-bisphosphate aldolase, class I: 122714274, Ald1 (122715264).
Step 5: Glycerone phosphate <=> D-Glyceraldehyde 3-phosphate. D-Glyceraldehyde 3-phosphate <=> Glycerone phosphate (R01015, EC 5.3.1.1). Catalysed by triosephosphate isomerase (TIM): Tpi (122717739).
Step 6: D-Glyceraldehyde 3-phosphate <=> 3-Phospho-D-glyceroyl phosphate. D-Glyceraldehyde 3-phosphate + Orthophosphate + NAD+ <=> 3-Phospho-D-glyceroyl phosphate + NADH + H+ (R01061, EC 1.2.1.12). Catalysed by glyceraldehyde 3-phosphate dehydrogenase (phosphorylating): 122712036.
Step 7: 3-Phospho-D-glyceroyl phosphate <=> 3-Phospho-D-glycerate. ATP + 3-Phospho-D-glycerate <=> ADP + 3-Phospho-D-glyceroyl phosphate (R01512, EC 2.7.2.3). Catalysed by phosphoglycerate kinase: Pgk (122717700).
Step 8: 3-Phospho-D-glycerate <=> 2-Phospho-D-glycerate. 2-Phospho-D-glycerate <=> 3-Phospho-D-glycerate (R01518, EC 5.4.2.11). Catalysed by 2,3-bisphosphoglycerate-dependent phosphoglycerate mutase: Pglym78 (122713704).
Step 9: 2-Phospho-D-glycerate <=> Phosphoenolpyruvate. 2-Phospho-D-glycerate <=> Phosphoenolpyruvate + H2O (R00658, EC 4.2.1.11). Catalysed by enolase 1/2/3: Eno (122717609), 122719665.
Step 10: Phosphoenolpyruvate => Pyruvate. ATP + Pyruvate <=> ADP + Phosphoenolpyruvate (R00200, EC 2.7.1.40). Catalysed by pyruvate kinase: 122719860, 122720044.

## Gluconeogenesis, oxaloacetate => fructose-6P (module M00003, complete in this genome)
Step 1: Oxaloacetate => Phosphoenolpyruvate. GTP + Oxaloacetate <=> GDP + Phosphoenolpyruvate + CO2 (R00431, EC 4.1.1.32). Catalysed by phosphoenolpyruvate carboxykinase (GTP): 122712699. Alternatively: ITP + Oxaloacetate <=> IDP + Phosphoenolpyruvate + CO2 (R00726, EC 4.1.1.32). Catalysed by phosphoenolpyruvate carboxykinase (GTP): 122712699.
Step 2: Phosphoenolpyruvate <=> 2-Phospho-D-glycerate. Reaction R00658 (Eno, 122719665), as in step 9 of module M00001.
Step 3: 2-Phospho-D-glycerate <=> 3-Phospho-D-glycerate. Reaction R01518 (Pglym78), as in step 8 of module M00001.
Step 4: 3-Phospho-D-glycerate <=> 3-Phospho-D-glyceroyl phosphate. Reaction R01512 (Pgk), as in step 7 of module M00001.
Step 5: 3-Phospho-D-glyceroyl phosphate <=> D-Glyceraldehyde 3-phosphate. Reaction R01061 (122712036), as in step 6 of module M00001.
Step 6: D-Glyceraldehyde 3-phosphate <=> Glycerone phosphate. Reaction R01015 (Tpi), as in step 5 of module M00001.
Step 7: Glycerone phosphate + D-Glyceraldehyde 3-phosphate <=> D-Fructose 1,6-bisphosphate. Reaction R01068 (122714274, Ald1), as in step 4 of module M00001.
Step 8: D-Fructose 1,6-bisphosphate => D-Fructose 6-phosphate. D-Fructose 1,6-bisphosphate + H2O <=> D-Fructose 6-phosphate + Orthophosphate (R00762, EC 3.1.3.11). Catalysed by fructose-1,6-bisphosphatase I: fbp (122714532).

## Pyruvate oxidation, pyruvate => acetyl-CoA (module M00307, complete in this genome)
Step 1: Pyruvate + Thiamin diphosphate => 2-(alpha-Hydroxyethyl)thiamine diphosphate. Pyruvate + Thiamin diphosphate <=> 2-(alpha-Hydroxyethyl)thiamine diphosphate + CO2 (R00014, EC 1.2.4.1). Catalysed by pyruvate dehydrogenase E1 component subunit alpha: 122710782, 122713463; pyruvate dehydrogenase E1 component subunit beta: 122718458, Pdhb (122718899).
Step 2: 2-(alpha-Hydroxyethyl)thiamine diphosphate + Enzyme N6-(lipoyl)lysine <=> [Dihydrolipoyllysine-residue acetyltransferase] S-acetyldihydrolipoyllysine + Thiamin diphosphate (R03270, EC 1.2.4.1). Catalysed by pyruvate dehydrogenase E1 component subunit alpha: 122710782, 122713463; pyruvate dehydrogenase E1 component subunit beta: 122718458, Pdhb.
Step 3: [Dihydrolipoyllysine-residue acetyltransferase] S-acetyldihydrolipoyllysine <=> Acetyl-CoA + Enzyme N6-(dihydrolipoyl)lysine. Acetyl-CoA + Enzyme N6-(dihydrolipoyl)lysine <=> CoA + [Dihydrolipoyllysine-residue acetyltransferase] S-acetyldihydrolipoyllysine (R02569, EC 2.3.1.12). Catalysed by pyruvate dehydrogenase E2 component (dihydrolipoyllysine-residue acetyltransferase): muc (122717849), 122718794.
  Alternative to steps 1-3: Pyruvate => Acetyl-CoA. Pyruvate + CoA + NAD+ <=> Acetyl-CoA + CO2 + NADH + H+ (R00209, EC 1.2.1.104). Catalysed by pyruvate dehydrogenase E1 component subunit alpha: 122710782, 122713463; pyruvate dehydrogenase E1 component subunit beta: 122718458, Pdhb; dihydrolipoyl dehydrogenase: 122711768, 122711857; pyruvate dehydrogenase E2 component (dihydrolipoyllysine-residue acetyltransferase): muc, 122718794.
Step 4: Enzyme N6-(dihydrolipoyl)lysine <=> Enzyme N6-(lipoyl)lysine. Enzyme N6-(dihydrolipoyl)lysine + NAD+ <=> Enzyme N6-(lipoyl)lysine + NADH + H+ (R07618, EC 1.8.1.4). Catalysed by dihydrolipoyl dehydrogenase: 122711768, 122711857.

## Further reactions
  alpha-D-Glucose <=> beta-D-Glucose (R01602, EC 5.1.3.3). Catalysed by aldose 1-epimerase: 122717701, 122718291.
  beta-D-Glucose => beta-D-Glucose 6-phosphate. ATP + beta-D-Glucose <=> ADP + beta-D-Glucose 6-phosphate (R01600, EC 2.7.1.1). Catalysed by hexokinase: 122712533, Hex-A.
  beta-D-Glucose <=> beta-D-Glucose 6-phosphate. beta-D-Glucose + ADP <=> beta-D-Glucose 6-phosphate + AMP (R09086, EC 2.7.1.147). Catalysed by ADP-dependent glucokinase: 122718062.
  alpha-D-Glucose 6-phosphate <=> beta-D-Glucose 6-phosphate (R02739, EC 5.1.3.15, 5.3.1.9). Catalysed by glucose-6-phosphate 1-epimerase: 122719290; glucose-6-phosphate isomerase: Pgi.
  alpha-D-Glucose 6-phosphate <=> beta-D-Fructose 6-phosphate (R02740, EC 5.3.1.9). Catalysed by glucose-6-phosphate isomerase: Pgi.
  2,3-Bisphospho-D-glycerate => 2-Phospho-D-glycerate. 2,3-Bisphospho-D-glycerate + H2O <=> 2-Phospho-D-glycerate + Orthophosphate (R09532, EC 3.1.3.80). Catalysed by multiple inositol-polyphosphate phosphatase / 2,3-bisphosphoglycerate 3-phosphatase: 122711095, 122711193, 122712667, 122715545, 122717551.
  Acetate => Acetyl-CoA. ATP + Acetate + CoA <=> AMP + Diphosphate + Acetyl-CoA (R00235, EC 6.2.1.1). Catalysed by acetyl-CoA synthetase: AcCoAS (122719664).
  Acetaldehyde <=> Acetate. Acetaldehyde + NAD+ + H2O <=> Acetate + NADH + H+ (R00710, EC 1.2.1.3). Catalysed by aldehyde dehydrogenase (NAD+): 122711633, Aldh (122716052); aldehyde dehydrogenase family 7 member A1: Aldh7A1 (122718940).
  Acetaldehyde <=> Acetate. Acetaldehyde + NADP+ + H2O <=> Acetate + NADPH + H+ (R00711, EC 1.2.1.5). Catalysed by aldehyde dehydrogenase (NAD(P)+): Aldh-III (122713451).
  (S)-Lactate <=> Pyruvate. (S)-Lactate + NAD+ <=> Pyruvate + NADH + H+ (R00703, EC 1.1.1.27). Catalysed by L-lactate dehydrogenase: 122710326, 122710327, 122710328, 122710334.
  Ethanol <=> Acetaldehyde. Ethanol + NADP+ <=> Acetaldehyde + NADPH + H+ (R00746, EC 1.1.1.2). Catalysed by alcohol dehydrogenase (NADP+): 122715285, 122720086.
  Ethanol <=> Acetaldehyde. Ethanol + NAD+ <=> Acetaldehyde + NADH + H+ (R00754, EC 1.1.1.1). Catalysed by S-(hydroxymethyl)glutathione dehydrogenase / alcohol dehydrogenase: Fdh (122710876).
  D-Glucose 1-phosphate <=> alpha-D-Glucose 6-phosphate (R00959, EC 5.4.2.2). Catalysed by phosphoglucomutase: Pgm1 (122713723); phosphoglucomutase / phosphopentomutase: Pgm2a (122718430).

## Compounds on the reference map, across all species
Pyruvate; Acetyl-CoA; D-Glucose; Acetate; Oxaloacetate; Thiamin diphosphate; Phosphoenolpyruvate; Acetaldehyde; D-Fructose 6-phosphate; D-Glucose 1-phosphate; Glycerone phosphate; D-Glyceraldehyde 3-phosphate; (S)-Lactate; 3-Phospho-D-glycerate; beta-D-Glucose; 3-Phospho-D-glyceroyl phosphate; alpha-D-Glucose; D-Fructose 1,6-bisphosphate; Ethanol; 2-Phospho-D-glycerate; alpha-D-Glucose 6-phosphate; 2,3-Bisphospho-D-glycerate; beta-D-Glucose 6-phosphate; Salicin; 2-(alpha-Hydroxyethyl)thiamine diphosphate; Arbutin; Arbutin 6-phosphate; Salicin 6-phosphate; Enzyme N6-(lipoyl)lysine; Enzyme N6-(dihydrolipoyl)lysine; [Dihydrolipoyllysine-residue acetyltransferase] S-acetyldihydrolipoyllysine

## Modules complete in this genome
  Glycolysis, core module involving three-carbon compounds (M00002)
  Gluconeogenesis, oxaloacetate => fructose-6P (M00003)
  Glycolysis (Embden-Meyerhof pathway), glucose => pyruvate (M00001)
  Pyruvate oxidation, pyruvate => acetyl-CoA (M00307)

## Related pathways
  Citrate cycle (TCA cycle); Pentose phosphate pathway; Starch and sucrose metabolism; Pyruvate metabolism; Propanoate metabolism
